Carbohydrate-active enzymes of one genome, by CAZy family (locus or protein name [GenBank protein]).
Glycoside Hydrolases (GH) in 33 proteins; GlycosylTransferases (GT) in 41 proteins; Carbohydrate Esterases (CE) in 12 proteins; Auxiliary Activitys (AA) in 3 proteins; Carbohydrate-Binding Modules (CBM) in 16 proteins

GH4 (1): INR14_26085 (CelF) [QPA38911.1]
GH13 (4): INR14_06025 [QPA40238.1]; INR14_02240 [QPA39556.1]; INR14_20040 (MalL) [QPA37786.1]; INR14_03370 (TreC) [QPA39755.1]
GH18 (1): INR14_18265 [QPA37447.1]
GH18+CBM2 (1): INR14_02375 [QPA39582.1]
GH23 (2): INR14_08485 [QPA40710.1]; INR14_27855 [QPA41915.1]
GH25 (1): INR14_13545 [QPA41675.1]
GH32 (1): INR14_04100 (ScrB) [QPA39872.1]
GH73 (5): INR14_29850 [QPA42293.1]; INR14_29480 [QPA42225.1]; INR14_08995 [QPA40806.1]; INR14_29210 [QPA42171.1]; INR14_29990 [QPA42326.1]
GH78 (1): INR14_11030 [QPA41198.1]
GH95+CBM51 (1): INR14_15575 [QPA36938.1]
GH101 (2): INR14_09830 [QPA40969.1]; INR14_09835 [QPA40970.1]
GH112 (1): INR14_09795 (GnpA) [QPA40962.1]
GH113 (1): INR14_16000 [QPA37015.1]
GH126 (1): INR14_26180 [QPA38929.1]
GH170 (3): INR14_04450 [QPA39938.1]; INR14_04270 [QPA39904.1]; INR14_04300 [QPA39910.1]
GHnc (2): INR14_27315 [QPA39150.1]; INR14_09655 [QPA40936.1]
GT1 (2): INR14_10190 [QPA41038.1]; INR14_13430 [QPA41652.1]
GT2 (9): INR14_11210 [QPA41231.1]; INR14_16765 [QPA37161.1]; INR14_27210 [QPA39130.1]; INR14_06280 [QPA40289.1]; INR14_02205 [QPA39549.1]; INR14_06260 [QPA40285.1]; INR14_26395 [QPA38972.1]; INR14_27225 [QPA39133.1]; INR14_26255 [QPA38944.1]
GT2+GT2 (3): INR14_02675 [QPA41727.1]; INR14_02690 [QPA39643.1]; INR14_09515 [QPA40909.1]
GT4 (7): INR14_27180 [QPA39124.1]; INR14_26410 [QPA38975.1]; INR14_27335 (PelF) [QPA39154.1]; INR14_26405 [QPA38974.1]; INR14_07860 (BshA) [QPA40592.1]; INR14_26430 [QPA38979.1]; INR14_23785 [QPA38504.1]
GT4+GT2 (1): INR14_01635 [QPA39449.1]
GT5 (1): INR14_24320 (GlgA) [QPA38605.1]
GT26 (2): INR14_13775 [QPA36604.1]; INR14_27175 [QPA39123.1]
GT28 (3): INR14_19190 (MurG) [QPA37626.1]; INR14_02710 [QPA39646.1]; INR14_21230 (MurG) [QPA38010.1]
GT35 (1): INR14_24315 (GlgP) [QPA38604.1]
GT51 (6): INR14_11510 [QPA41288.1]; INR14_07455 [QPA40514.1]; INR14_26950 [QPA39079.1]; INR14_07930 [QPA40606.1]; INR14_02945 [QPA39674.1]; INR14_05600 [QPA40156.1]
GT102 (1): INR14_11215 [QPA41232.1]
GT119 (4): INR14_19195 (SpovE) [QPA37627.1]; INR14_19695 [QPA37720.1]; INR14_20765 [QPA37926.1]; INR14_06255 [QPA40284.1]
CE4 (9): INR14_18660 [QPA37521.1]; INR14_09095 [QPA40826.1]; INR14_17645 (PdaB) [QPA37329.1]; INR14_02580 (PdaA) [QPA39622.1]; INR14_00870 (PdaB) [QPA39335.1]; INR14_26060 [QPA38906.1]; INR14_09615 [QPA40928.1]; INR14_14540 [QPA36737.1]; INR14_09670 [QPA40939.1]
CE9 (2): INR14_20260 (NagA) [QPA41812.1]; INR14_09815 (NagA) [QPA40966.1]
CE14 (1): INR14_07855 (Bshb1) [QPA40591.1]
AA10 (1): INR14_13575 [QPA41681.1]
AA10+CBM5 (2): INR14_13425 [QPA41651.1]; INR14_28400 [QPA42013.1]
CBM34+GH13 (1): INR14_20035 [QPA37785.1]
CBM41+CBM48+GH13 (1): INR14_13135 (PulA) [QPA41594.1]
CBM48+GH13 (1): INR14_24335 (GlgB) [QPA38608.1]
CBM50 (4): INR14_22330 (SpoviD) [QPA38224.1]; INR14_07575 [QPA40537.1]; INR14_07610 [QPA40543.1]; INR14_22160 (ExsA) [QPA38190.1]
CBM50+CBM50 (1): INR14_18410 [QPA37473.1]
CBM50+CBM50+GH18 (1): INR14_17595 [QPA37319.1]
CBM68+CBM48+GH13 (1): INR14_23490 (PulA) [QPA38445.1]

Name of this entry: Bacillus paranthracis EFR-4.